Malonyl-CoA biosynthesis in Evansella cellulosilytica DSM 2522

Class: Lipid metabolism. Proteins placed by automatic annotation (unreviewed entries).

Sub-pathway: malonyl-CoA from acetyl-CoA
Step 1 of 1: biotin carboxylase (EC 6.3.4.14). Genes: Bcell_1711 (E6TXP8)
  N(6)-biotinyl-L-lysyl-[protein] + hydrogencarbonate + ATP = N(6)-carboxybiotinyl-L-lysyl-[protein] + ADP + phosphate + H(+) [RHEA:13501]
Step 1 of 1: acetyl-CoA carboxytransferase (EC 2.1.3.15). Genes: accA (Bcell_3226, E6U0M3), accD (Bcell_3227, E6U0M4)
  N(6)-carboxybiotinyl-L-lysyl-[protein] + acetyl-CoA = N(6)-biotinyl-L-lysyl-[protein] + malonyl-CoA [RHEA:54728]
